DTTP biosynthesis in Microbacterium pseudoresistens

Class: Pyrimidine metabolism. Proteins placed by automatic annotation (unreviewed entries).

Member: thymidylate synthase (EC 2.1.1.45). Genes: thyA (BKA02_002191, A0A7Y9EWJ9)
  dUMP + (6R)-5,10-methylene-5,6,7,8-tetrahydrofolate = 7,8-dihydrofolate + dTMP [RHEA:12104]
